Siroheme biosynthesis in Altericroceibacterium indicum

Class: Porphyrin-containing compound metabolism. Proteins placed by automatic annotation (unreviewed entries).

Sub-pathway: sirohydrochlorin from precorrin-2
Step 1 of 1: precorrin-2 dehydrogenase (EC 1.3.1.76). Genes: GRI39_00270 (A0A845A423)
  precorrin-2 + NAD(+) = sirohydrochlorin + NADH + 2 H(+) [RHEA:15613]

Not placed at a step:
Other members. Genes: cobA (GRI39_06280, A0A845AEQ6)
